A KEGG organism pathway
Organism: Anopheles merus (Eukaryotes > Animals > Insects > Diptera)
The steps and any description are KEGG's general ones. This genome's genes are matched to them by orthology.
Only part of this genome's gene assignments is listed here.

Genes
- Cdk7 (121602913): cyclin-dependent kinase 7 [K02202; EC 2.7.11.22, 2.7.11.23]
- DNApol-epsilon255 (121588316): DNA polymerase epsilon subunit 1 [K02324; EC 2.7.7.7]
- DNApol-epsilon58 (121588315): DNA polymerase epsilon subunit 2 [K02325; EC 2.7.7.7]
- Chrac-14 (121592407): DNA polymerase epsilon subunit 3 [K02326; EC 2.7.7.7]
- PolD1 (121599618): DNA polymerase delta subunit 1 [K02327; EC 2.7.7.7]
- PolD2 (121596925): DNA polymerase delta subunit 2 [K02328]
- RpII215 (121595505): DNA-directed RNA polymerase II subunit RPB1 [K03006; EC 2.7.7.6]
- Rpb10 (121598388): DNA-directed RNA polymerases I, II, and III subunit RPABC5 [K03007]
- Rpb11 (121596859): DNA-directed RNA polymerase II subunit RPB11 [K03008]
- Rpb12 (121598240): DNA-directed RNA polymerases I, II, and III subunit RPABC4 [K03009]
- RpII140 (121588681): DNA-directed RNA polymerase II subunit RPB2 [K03010; EC 2.7.7.6]
- 121601963: DNA-directed RNA polymerase II subunit RPB3-like [K03011]
- Rpb5 (121597778): DNA-directed RNA polymerases I, II, and III subunit RPABC1 [K03013]
- RpII18 (121592415): DNA-directed RNA polymerases I, II, and III subunit RPABC2 [K03014]
- Rpb7 (121589209): DNA-directed RNA polymerase II subunit RPB7 [K03015]
- Rpb8 (121599692): DNA-directed RNA polymerases I, II, and III subunit RPABC3 [K03016]
- RpII15 (121597315): DNA-directed RNA polymerase II subunit RPB9 [K03017]
- Tfb1 (121599570): transcription initiation factor TFIIH subunit 1 [K03141]
- Tfb4 (121598078): transcription initiation factor TFIIH subunit 3 [K03143]
- mrn (121600079): transcription initiation factor TFIIH subunit 4 [K03144]
- PolD3 (121595208): DNA polymerase delta subunit 3 [K03504]
- PolE4 (121592810): DNA polymerase epsilon subunit 4 [K03506; EC 2.7.7.7]
- 121594544: RING-box protein 1A [K03868; EC 2.3.2.32]
- CycH (121596492): cyclin H [K06634]
- RpA-70 (121601752): replication protein A 70 kDa DNA-binding subunit [K07466]
- Cul4 (121592588): cullin 4 [K10609]
- pic (121587794): DNA damage-binding protein 1 [K10610]
- RPA2 (121596223): replication factor A2 [K10739]
- 121595695: replication factor A3 [K10740]
- DNAlig1 (121596850): DNA ligase 1 [K10747; EC 6.5.1.1, 6.5.1.6, 6.5.1.7]
- Gnf1 (121589076): replication factor C subunit 1 [K10754]
- 121589842: replication factor C subunit 4 [K10755]
- RfC4 (121592487): replication factor C subunit 2 [K10755]
- 121591752: replication factor C subunit 5-like [K10756]
- 121596523: replication factor C subunit 3-like [K10756]
- 121596611: replication factor C subunit 3-like [K10756]
- 121601243: LOW QUALITY PROTEIN: replication factor C subunit 5-like [K10756]
- 121602726: replication factor C subunit 5-like [K10756]
- 121589820: DNA repair protein complementing XP-C cells homolog [K10838]
- 121593355: UV excision repair protein RAD23 [K10839]
- hay (121599960): DNA excision repair protein ERCC-3 [K10843; EC 5.6.2.4]
- Xpd (121589047): DNA excision repair protein ERCC-2 [K10844; EC 5.6.2.3]
- Tfb5 (121597859): TFIIH basal transcription factor complex TTD-A subunit [K10845]
- mus201 (121596963): DNA excision repair protein ERCC-5 [K10846]
- Xpac (121593822): DNA-repair protein complementing XP-A cells [K10847]
- mei-9 (121589890): DNA excision repair protein ERCC-4 [K10848; EC 3.1.-.-]
- Ercc1 (121590291): DNA excision repair protein ERCC-1 [K10849]

This pathway is Nucleotide excision repair - Anopheles merus.
KEGG pathway amer03420
Class: Genetic Information Processing > Replication and repair

Nucleotide excision repair (NER) is a mechanism to recognize and repair bulky DNA damage caused by compounds, environmental carcinogens, and exposure to UV-light. In humans hereditary defects in the NER pathway are linked to at least three diseases: xeroderma pigmentosum (XP), Cockayne syndrome (CS), and trichothiodystrophy (TTD). The repair of damaged DNA involves at least 30 polypeptides within two different sub-pathways of NER known as transcription-coupled repair (TCR-NER) and global genome repair (GGR-NER). TCR refers to the expedited repair of lesions located in the actively transcribed strand of genes by RNA polymerase II (RNAP II). In GGR-NER the first step of damage recognition involves XPC-hHR23B complex together with XPE complex (in prokaryotes, uvrAB complex). The following steps of GGR-NER and TCR-NER are similar.
